Organism: Calamus simplicifolius
Source: MapMan bin assignment (PLAZA 5.0)

Beta-1,3-galactosidase (2):
CALSI_Maker00022943, CALSI_Maker00047800

MapMan bin: Cell wall organisation > hemicellulose > arabinogalactan > modification
Identifier: 21.2.5.2
Parent bin: Cell wall organisation > hemicellulose > arabinogalactan
Child terms with annotated genes: Cell wall organisation > hemicellulose > arabinogalactan > modification > beta-1,3-galactosidase (GH43) (2)
